A KEGG organism pathway
Organism: Charadrius vociferus (killdeer) (Eukaryotes > Animals > Birds > other Neoaves)
Genes are placed on KEGG's reference pathway by orthology. The organism may not use every step.

Reactions
- L-Selenocysteine => L-Alanine + Hydrogen selenide. L-Selenocysteine + Reduced acceptor <=> Hydrogen selenide + L-Alanine + Acceptor (R03599, EC 4.4.1.16). Catalysed by selenocysteine lyase: SCLY (104288549).
- Hydrogen selenide => Selenophosphoric acid. ATP + Hydrogen selenide + H2O <=> AMP + Selenophosphoric acid + Orthophosphate (R03595, EC 2.7.9.3). Catalysed by selenide, water dikinase: SEPHS1 (104284591).
- O-Phosphoseryl-tRNA(Sec) + Selenophosphoric acid => L-Selenocysteinyl-tRNA(Sec). O-Phosphoseryl-tRNA(Sec) + Selenophosphoric acid + H2O <=> L-Selenocysteinyl-tRNA(Sec) + 2 Orthophosphate (R08224, EC 2.9.1.2). Catalysed by O-phospho-L-seryl-tRNASec:L-selenocysteinyl-tRNA synthase: SEPSECS (104288803).
- Selenate => Adenylyl selenate. ATP + Selenate <=> Diphosphate + Adenylyl selenate (R04929, EC 2.7.7.4). Catalysed by 3'-phosphoadenosine 5'-phosphosulfate synthase: PAPSS2 (104283494), PAPSS1 (104286849).
- Se-Methyl-L-selenocysteine => Methaneselenol. Se-Methyl-L-selenocysteine + H2O <=> Pyruvate + Ammonia + Methaneselenol (R09366, EC 4.4.1.1, 4.4.1.13). Catalysed by kynurenine---oxoglutarate transaminase / cysteine-S-conjugate beta-lyase / glutamine---phenylpyruvate transaminase: KYAT3 (104286162), KYAT1 (104289120); cystathionine gamma-lyase: CTH (104285526).
- Se-Methyl-L-selenocysteine => Methylselenopyruvate. Se-Methyl-L-selenocysteine + 4-Methylthio-2-oxobutanoic acid <=> Methylselenopyruvate + L-Methionine (R09373, EC 2.6.1.-). Catalysed by kynurenine---oxoglutarate transaminase / cysteine-S-conjugate beta-lyase / glutamine---phenylpyruvate transaminase: KYAT3, KYAT1.
- L-Selenocystathionine => Selenohomocysteine. L-Selenocystathionine + H2O <=> Selenohomocysteine + Ammonia + Pyruvate (R04941, EC 4.4.1.13). Catalysed by kynurenine---oxoglutarate transaminase / cysteine-S-conjugate beta-lyase / glutamine---phenylpyruvate transaminase: KYAT3, KYAT1.
- Selenohomocysteine => L-Selenomethionine. Selenohomocysteine + 5-Methyltetrahydropteroyltri-L-glutamate <=> L-Selenomethionine + Tetrahydropteroyltri-L-glutamate (R09365, EC 2.1.1.13). Catalysed by 5-methyltetrahydrofolate--homocysteine methyltransferase: MTR (104294086).
- L-Selenomethionine => Methaneselenol. L-Selenomethionine + H2O <=> Methaneselenol + Ammonia + 2-Oxobutanoate (R04770, EC 4.4.1.1). Catalysed by cystathionine gamma-lyase: CTH.
- L-Selenomethionine => Selenomethionyl-tRNA(Met). ATP + L-Selenomethionine + tRNA(Met) <=> AMP + Diphosphate + Selenomethionyl-tRNA(Met) (R04773, EC 6.1.1.10). Catalysed by methionyl-tRNA synthetase: MARS1 (104292333), MARS2 (104292644).
- Selenite => Hydrogen selenide. Hydrogen selenide + 3 NADP+ + 3 H2O <=> Selenite + 3 NADPH + 5 H+ (R03596, EC 1.8.1.9). Catalysed by thioredoxin reductase (NADPH): TXNRD1 (104288598), TXNRD2 (104289229), TXNRD3 (104290714).
- L-Seryl-tRNA(Sec) => O-Phosphoseryl-tRNA(Sec). L-Seryl-tRNA(Sec) + ATP <=> O-Phosphoseryl-tRNA(Sec) + ADP (R08223, EC 2.7.1.164). Catalysed by O-phosphoseryl-tRNA(Sec) kinase: PSTK (104293270).
- Methylselenic acid => Methaneselenol. 2 NADPH + 2 H+ + Methylselenic acid <=> 2 NADP+ + 2 H2O + Methaneselenol (R09372, EC 1.8.1.9). Catalysed by thioredoxin reductase (NADPH): TXNRD1, TXNRD2, TXNRD3.

This pathway is Selenocompound metabolism - Charadrius vociferus (killdeer).
KEGG pathway cvf00450
Class: Metabolism > Metabolism of other amino acids
